Methane metabolism in Ornithinibacillus massiliensis
Subsystem of 1944633.3 (emmamglass/ProbioticsAndWomensHealth), a genome-scale metabolic model of Ornithinibacillus massiliensis. It holds 12 reactions and 15 genes.
The model file names no subsystems; reactions are grouped by the subsystem or pathway that their identifiers have in BiGG, VMH, KEGG or MetaCyc, so a group may be only a fragment of its pathway.
The model names genes by KEGG entries, such as mka:MK1489. These are probably homologs, not this organism's own genes.

1. (2S)-Lactyl-2-Diphospho-5'-Guanosine:7,8-Didemethyl-8-Hydroxy-5-Deazariboflavin Lactylphosphotransferase (rxn16235_c), EC 2.7.8.28
   7,8-didemethyl-8-hydroxy-5-deazariboflavin + lactyl-(2)-diphospho-(5')-guanosine => 10-[(2S,3S,4R)-5-{[(1S)-1-carboxylatoethyl phosphonato]oxy}-2,3,4-trihydroxypentyl]-8-hydroxy- 2,4-dioxo-2H,3H,4H,10H-pyrimido[4,5-b]quinolin-3-ide + GMP + H+  (cytosol)
   Genes: mka:MK1489

2. L-glutamate:coenzyme F420-0 ligase (GDP-forming) (rxn16236_c), EC 6.3.2.31
   L-Glutamate + GTP + 10-[(2S,3S,4R)-5-{[(1S)-1-carboxylatoethyl phosphonato]oxy}-2,3,4-trihydroxypentyl]-8-hydroxy- 2,4-dioxo-2H,3H,4H,10H-pyrimido[4,5-b]quinolin-3-ide => Coenzyme F420-1 + Phosphate + GDP + H+  (cytosol)
   Genes: rxy:Rxyl_0973

3. L-glutamate:coenzyme F420-1 ligase (GDP-forming) (rxn16237_c), EC 6.3.2.34
   Coenzyme F420-1 + L-Glutamate + GTP => Phosphate + GDP + H+ + Coenzyme F420  (cytosol)
   Genes: rxy:Rxyl_0973

4. L-glutamate:coenzyme gamma-F420-2 (ADP-forming) (rxn16238_c), EC 6.3.2.32
   Coenzyme F420 + ATP + L-Glutamate => 5-O-({[(2S)-1-{[(1S)-1-carboxylato-4-{[(1S)-1-carboxylato-4-{[(1S)-1,3-dicarboxylatopropyl]amino}-4-oxobutyl]amino}-4-oxobutyl]amino}-1-oxopropan-2-yl]oxy}phosphinato)-1-deoxy-1-(8-hydroxy-2,4-dioxo-2H-pyrimido[4,5-b]quinolin-3-id-10(4H)-yl)-D-ribitol + ADP + Phosphate + H+  (cytosol)
   Genes: vil:CFK37_13355 or vhl:BME96_08020

5. 5,10-methylenetetrahydromethanopterin:glycine hydroxymethyltransferase (rxn15964_c), EC 2.1.2.-, 2.1.2.1
   H4MPT + L-Serine <=> 5,10-Methylenetetrahydromethanopterin + H2O + Glycine  (cytosol)
   Genes: rgl:CS053_14505 or vir:X953_17330

6. RXN-2962 (rxn38970_c), EC 1.-.-.-, 1.1.1.284
   S-(Hydroxymethyl)glutathione + NAD <=> S-Formylglutathione + NADH + H+  (cytosol)
   Genes: ocn:CUC15_03610 or bkw:BkAM31D_07355

7. carbon-monoxide,water:ferredoxin oxidoreductase (rxn33380_c), EC 1.2.7.4
   Reducedferredoxin + CO2 + 3 H+ <=> CO + Oxidizedferredoxin + H2O  (cytosol)
   Genes: mig:Metig_1357

8. Coenzyme B:coenzyme M:methanophenazine oxidoreductase (rxn03126_c), EC 1.8.98.1
   CoM-S-S-CoB + Dihydromethanophenazine <=> HTP + Methanophenazine + CoM  (cytosol)
   Genes: afla:FHG64_01125

9. Fructose-Bisphosphate Aldolase, Putative (rxn31335_c), EC 4.1.2.13
   Glycerone-phosphate + Glyceraldehyde3-phosphate <=> D-fructose-1,6-bisphosphate  (cytosol)
   Genes: ocn:CUC15_17640

10. Fructose-1,6-Bisphosphatase, Putative / D-Fructose-1,6-Bisphosphate 1-Phosphohydrolase, Putative / Fbpase, Putative (rxn31218_c), EC 3.1.3.11
   D-fructose-1,6-bisphosphate + H2O <=> Phosphate + D-fructose-6-phosphate  (cytosol)
   Genes: aqt:FN924_16775

11. Phosphofructokinase (rxn34257_c), EC 2.7.1.11
   ATP + D-fructose-6-phosphate <=> ADP + H+ + D-fructose-1,6-bisphosphate  (cytosol)
   Genes: aqt:FN924_11985

12. rxn07849 (rxn07849_c), EC 1.2.99.5
   Formylmethanofuran + H2O <=> Methanofuran + Formate  (cytosol)
   Genes: mhi:Mhar_0798 or aar:Acear_0784